Organism: Physcomitrium patens
Source: MapMan bin assignment (MapMan store resource 542)

Genes assigned to this bin (2):
- pp3c17_1280v3.1
- pp3c12_970v3.1

MapMan bin: Protein biosynthesis > ribosome biogenesis > rRNA biosynthesis > rRNA processing factor (RRP1)
Identifier: 17.1.1.5
Parent bin: Protein biosynthesis > ribosome biogenesis > rRNA biosynthesis
